# Sulfur metabolism - Niallia tiangongensis
KEGG pathway ntgc00920
Organism: Niallia tiangongensis (Prokaryotes > Bacteria > Bacilli > Niallia)
Projected from a reference pathway through KEGG orthologs, so not all of it need apply to this organism.
Class: Metabolism > Energy metabolism

Assimilatory sulfate reduction, sulfate => H2S (module M00176, complete in this genome)
1. Sulfate <=> Adenylyl sulfate. ATP + Sulfate <=> Diphosphate + Adenylyl sulfate (R00529, EC 2.7.7.4). Catalysed by sulfate adenylyltransferase: sat (AB3U99_01580).
2. Adenylyl sulfate => 3'-Phosphoadenylyl sulfate. ATP + Adenylyl sulfate <=> ADP + 3'-Phosphoadenylyl sulfate (R00509, EC 2.7.1.25). Catalysed by adenylylsulfate kinase: cysC (AB3U99_01585).
3. 3'-Phosphoadenylyl sulfate => Sulfite. Thioredoxin + 3'-Phosphoadenylyl sulfate <=> Thioredoxin disulfide + Sulfite + Adenosine 3',5'-bisphosphate (R02021, EC 1.8.4.8). Catalysed by phosphoadenosine phosphosulfate reductase: AB3U99_01570.
4. Sulfite <=> Hydrogen sulfide. Hydrogen sulfide + 3 NADP+ + 3 H2O <=> Sulfite + 3 NADPH + 3 H+ (R00858, EC 1.8.1.2). Catalysed by sulfite reductase (NADPH) flavoprotein alpha-component: AB3U99_01550; sulfite reductase (NADPH) hemoprotein beta-component: cysI (AB3U99_01545).

Cysteine biosynthesis, serine => cysteine (module M00021, complete in this genome)
1. L-Serine => O-Acetyl-L-serine. L-Serine + Acetyl-CoA <=> O-Acetyl-L-serine + CoA (R00586, EC 2.3.1.30). Catalysed by serine O-acetyltransferase: cysE (AB3U99_00635).
2. O-Acetyl-L-serine + Hydrogen sulfide => L-Cysteine. O-Acetyl-L-serine + Hydrogen sulfide <=> L-Cysteine + Acetate (R00897, EC 2.5.1.47). Catalysed by cysteine synthase: cysK (AB3U99_00460), cysK (AB3U99_05540).

Further reactions
- Thiosulfate => Tetrathionate. 2 Thiosulfate + Decylubiquinone <=> Tetrathionate + Decylubiquinol (R07177, EC 1.8.5.2). Catalysed by thiosulfate dehydrogenase (quinone) large subunit: AB3U99_06855, AB3U99_08090.
- 3'-Phosphoadenylyl sulfate => Adenylyl sulfate. 3'-Phosphoadenylyl sulfate + H2O <=> Adenylyl sulfate + Orthophosphate (R00508, EC 3.1.3.7). Catalysed by bifunctional oligoribonuclease and PAP phosphatase NrnA: AB3U99_17265.
- O-Succinyl-L-homoserine + Hydrogen sulfide => Succinate + L-Homocysteine. O-Succinyl-L-homoserine + Hydrogen sulfide <=> L-Homocysteine + Succinate (R01288, EC 2.5.1.48). Catalysed by cystathionine gamma-synthase: AB3U99_12060, AB3U99_20385.
- L-Homocysteine => Hydrogen sulfide. L-Homocysteine + H2O <=> Hydrogen sulfide + Ammonia + 2-Oxobutanoate (R01283, EC 4.4.1.2). Catalysed by cystathionine gamma-lyase / homocysteine desulfhydrase: AB3U99_16130.
- Thiosulfate => Sulfite. Thiosulfate + Cyanide ion <=> Sulfite + Thiocyanate (R01931, EC 2.8.1.1). Catalysed by thiosulfate/3-mercaptopyruvate sulfurtransferase: AB3U99_14235.
- L-Homoserine => O-Succinyl-L-homoserine. Succinyl-CoA + L-Homoserine <=> CoA + O-Succinyl-L-homoserine (R01777, EC 2.3.1.46). Catalysed by homoserine O-succinyltransferase/O-acetyltransferase: metA (AB3U99_14125).
- Alkanesulfonate => Sulfite. Alkanesulfonate + Reduced FMN + Oxygen <=> Aldehyde + FMN + Sulfite + H2O (R07210, EC 1.14.14.5). Catalysed by FMN reductase: AB3U99_05500, ssuE (AB3U99_06860).
- Methanesulfonic acid => Sulfite. Methanesulfonic acid + Reduced FMN + Oxygen <=> FMN + Sulfite + H2O + Formaldehyde (R10206, EC 1.14.14.34, 1.14.14.5). Catalysed by FMN reductase: AB3U99_05500, ssuE.

Modules complete in this genome
- Cysteine biosynthesis, serine => cysteine (M00021)
- Assimilatory sulfate reduction, sulfate => H2S (M00176)
